1891644.4 (emmamglass/ProbioticsAndWomensHealth): Benzoate degradation
Organism: Epidermidibacterium keratini
25 reactions and 52 genes.
The model file names no subsystems; reactions are grouped by the subsystem or pathway that their identifiers have in BiGG, VMH, KEGG or MetaCyc, so a group may be only a fragment of its pathway.
Gene identifiers with a prefix, such as eke:EK0264_11255, appear to be sequence matches in KEGG and can belong to other species.

- 4-Hydroxybenzoate + NADPH + O2 + H+ -> H2O + NADP + Protocatechuate in the cytosol. 4-Hydroxybenzoate,Nadph:Oxygen Oxidoreductase (3-Hydroxylating) (EC 1.14.13.2, 1.14.13.33), encoded by eke:EK0264_11255.
- Protocatechuate + O2 -> 3-Carboxy-cis,cis-muconate + 2 H+ in the cytosol. Protocatechuate:oxygen 3,4-oxidoreductase (decyclizing) (EC 1.13.11.3), encoded by eke:EK0264_11275 or eke:EK0264_11270.
- 2,3-Dihydroxybenzoate + H+ -> Catechol + CO2 in the cytosol. 2,3-Dihydroxybenzoate carboxy-lyase (EC 4.1.1.46), encoded by oar:OA238_c08190.
- O2 + Catechol -> 2-Hydroxymuconic semialdehyde + H+ in the cytosol. Catechol:oxygen 2,3-oxidoreductase(decyclizing) (EC 1.13.11.2), encoded by eke:EK0264_17430 or amd:AMED_7313 or eke:EK0264_02685 or eke:EK0264_18045.
- H2O + 2-Hydroxymuconic semialdehyde -> Formate + H+ + Oxopent-4-enoate in the cytosol. 2-Hydroxymuconate-Semialdehyde Formylhydrolase (EC 3.7.1.9), encoded by psee:FRP1_12950.
- O2 + Catechol -> cis,cis-Muconate + 2 H+ in the cytosol. Catechol:oxygen 1,2-oxidoreductase(decyclizing) (EC 1.13.11.1), encoded by eke:EK0264_17550.
- H+ + cis,cis-Muconate <-> (+)-Muconolactone in the cytosol. 2,5-Dihydro-5-oxofuran-2-acetate lyase (decyclizing) (EC 5.5.1.1), encoded by gms:SOIL9_38760.
- (+)-Muconolactone -> 3-oxoadipate-enol-lactone in the cytosol. (S)-5-oxo-2,5-dihydrofuran-2-acetate delta3-delat2-isomerase (EC 5.3.3.4), encoded by eke:EK0264_17545.
- 3-oxoadipate-enol-lactone + H2O <-> 3-Oxoadipate + H+ in the cytosol. 4-Carboxymethylbut-3-en-4-olide enol-lactonohydrolase (EC 3.1.1.24), encoded by slk:SLUN_29645 or fri:FraEuI1c_5775 or bic:LMTR13_34540 or eke:EK0264_06985 or halp:DOS48_07490 or eke:EK0264_17695 or phh:AFB00_12485 or pbh:AAW51_1901 or mhi:Mhar_0725 or mre:K649_09090 or siv:SSIL_2207 or abai:IMCC26256_11305 or meso:BSQ44_09600 or otk:C6570_04000 or dit:C3V38_16605.
- Succinyl-CoA + 3-Oxoadipate <-> 3-Oxoadipyl-CoA + Succinate in the cytosol. Succinyl-CoA:3-oxoadipate CoA-transferase (EC 2.8.3.6), encoded by eke:EK0264_00120 or eke:EK0264_18150 or eke:EK0264_00115 or eke:EK0264_18145.
- NADP + 3-Oxoadipate <-> NADPH + H+ + Maleylacetate in the cytosol. 3-oxoadipate:NADP+ oxidoreductase (EC 1.3.1.32), encoded by eke:EK0264_11160.
- 3-Oxoadipate + NAD <-> Maleylacetate + NADH + H+ in the cytosol. 3-oxoadipate:NAD+ oxidoreductase (EC 1.3.1.32), encoded by eke:EK0264_11160.
- 4-Carboxymuconolactone -> H+ + 3-Carboxy-cis,cis-muconate in the cytosol. 2-Carboxy-2,5-dihydro-5-oxofuran-2-acetate lyase (decyclizing) (EC 5.5.1.2), encoded by eke:EK0264_11280.
- H+ + 4-Carboxymuconolactone -> CO2 + 3-oxoadipate-enol-lactone in the cytosol. 4-Carboxymuconolactone carboxy-lyase (EC 4.1.1.44), encoded by eke:EK0264_06000 or bsol:FSW04_11410 or scya:EJ357_01785 or hyn:F9K07_05180 or eke:EK0264_11285.
- 4-Carboxy-4-hydroxy-2-oxoadipate <-> 4-Oxalomesaconate + H2O in the cytosol. 2-Hydroxy-4-oxobutane-1,2,4-tricarboxylate 2,3-hydro-lyase (EC 4.2.1.83), encoded by artp:E5206_14120 or sti:Sthe_2849.
- 3-Sulfocatechol + H2O + O2 -> 2-Hydroxymuconate + 2 H+ + Sulfite in the cytosol. 2,3-dihydroxybenzenesulfonate 2,3-dioxygenase (EC 1.13.11.2), encoded by eke:EK0264_17430 or amd:AMED_7313 or eke:EK0264_02685 or eke:EK0264_18045.
- O2 + Hydroxyquinol -> 3-Hydroxy-cis,cis-muconate + 2 H+ in the cytosol. Benzene-1,2,4-triol:oxygen 1,2-oxidoreductase (decyclizing) (EC 1.13.11.37), encoded by eke:EK0264_11155 or eke:EK0264_05555.
- ATP + CoA + Benzoate -> PPi + AMP + H+ + Benzoyl-CoA in the cytosol. Benzoate:CoA ligase (AMP-forming) (EC 6.2.1.25), encoded by cti:RALTA_A1325.
- 3-Hydroxypimelyl-CoA + NAD <-> 3-Ketopimelyl-CoA + NADH + H+ in the cytosol. 3-hydroxypimeloyl-CoA:NAD+ oxidoreductase (EC 1.1.1.259), encoded by kpd:CW740_09280 or cbw:RR42_s3042 or eke:EK0264_06305.
- CoA + 3-Ketopimelyl-CoA <-> Acetyl-CoA + Glutaryl-CoA in the cytosol. dicarboxylate 3oxoacyl-coa thiolase (c7:0) (EC 2.3.1.-), encoded by eke:EK0264_09255 or eke:EK0264_17950.
- Parapyruvate <-> 2 Pyruvate in the cytosol. 4-Hydroxy-4-Methyl-2-Oxoglutarate Pyruvate-Lyase (Pyruvate-Forming) (EC 4.1.3.17), encoded by stre:GZL_00903.
- 4-Carboxy-4-hydroxy-2-oxoadipate <-> Pyruvate + Oxaloacetate in the cytosol. 4-Carboxy-4-Hydroxy-2-Oxoadipate Oxaloacetate-Lyase (Pyruvate-Forming) (EC 4.1.3.17), encoded by stre:GZL_00903.
- 2-Hydroxycyclohexane-1-carboxyl-CoA + NAD -> 2-Oxocyclohexane-1-carbonyl-CoA + NADH + H+ in the cytosol. rxn03864 (EC 1.1.1.-), encoded by nml:Namu_0877.
- NAD + Pimeloyl-CoA <-> 6-Carboxyhex-2-enoyl-CoA + NADH + H+ in the cytosol. pimeloyl-CoA:NAD+ oxidoreductase (EC 1.3.1.62), encoded by rme:Rmet_5530.
- NADPH + H+ + Acetoacetyl-CoA <-> NADP + (S)-3-Hydroxybutyryl-CoA in the cytosol. (S)-3-Hydroxybutanoyl-CoA:NADP+ oxidoreductase (EC 1.1.1.157), encoded by eke:EK0264_16480.